One subsystem of AGORA2 Eggerthella lenta AB12n2, a genome-scale metabolic model of Eggerthella lenta AB12n2, version 2.01: 3 reactions and 12 genes.

1. S-Methyl-3-phospho-1-thio-D-glycerate phosphohydrolase
   H2O + S-Methyl-3-phospho-1-thio-D-glycerate <=> H+ + S-Methyl-1-thio-D-glycerate + phosphate  (cytosol)
   Genes: Eggerthella_lenta_AB12n2.CDS.1730 or Eggerthella_lenta_AB12n2.CDS.1730_CDS

2. Thioredoxin reductase (EC 1.8.1.9)
   H+ + NADPH + Oxidized thioredoxin <=> NADP+ + Reduced thioredoxin  (cytosol)
   Genes: Eggerthella_lenta_AB12n2.CDS.2707_CDS or Eggerthella_lenta_AB12n2.CDS.2707
   MetaNetX MNXR84310

3. Thiosulfate thiol sulfurtransferase
   2 Reduced glutathione + thiosulfate(2-) <=> Oxidized glutathione + Hydrogen sulfide + Sulfite  (cytosol)
   Genes: Eggerthella_lenta_AB12n2.CDS.405_CDS or Eggerthella_lenta_AB12n2.CDS.745_CDS or Eggerthella_lenta_AB12n2.CDS.2849_CDS or Eggerthella_lenta_AB12n2.CDS.2849 or Eggerthella_lenta_AB12n2.CDS.1818_CDS or Eggerthella_lenta_AB12n2.CDS.1818 or Eggerthella_lenta_AB12n2.CDS.405 or Eggerthella_lenta_AB12n2.CDS.745
   MetaNetX MNXR84885

Subsystem: Sulfur metabolism